Organism: Francisella uliginis. Proteins placed by automatic annotation (unreviewed entries).

Sub-pathway: D-ribose 5-phosphate from D-ribulose 5-phosphate (non-oxidative stage)
Step 1 of 1: ribose-5-phosphate isomerase (EC 5.3.1.6). Genes: rpiA (F7310_06600, A0A1L4BT91)
  aldehydo-D-ribose 5-phosphate = D-ribulose 5-phosphate [RHEA:14657]

Sub-pathway: D-glyceraldehyde 3-phosphate and beta-D-fructose 6-phosphate from D-ribose 5-phosphate and D-xylulose 5-phosphate (non-oxidative stage)
Step 2 of 3: transaldolase (EC 2.2.1.2). Genes: F7310_05930 (A0A1L4BSV7)
  D-sedoheptulose 7-phosphate + D-glyceraldehyde 3-phosphate = D-erythrose 4-phosphate + beta-D-fructose 6-phosphate [RHEA:17053]

Pathway: pentose phosphate pathway (carbohydrate degradation) in Francisella uliginis.
